Organism: Micromonospora arborensis. Proteins placed by automatic annotation (unreviewed entries).

Sub-pathway: sn-glycerol 3-phosphate from glycerol
Step 1 of 1: glycerol kinase (EC 2.7.1.30). Genes: glpK (C7C45_10720, A0A318NRP0)
  glycerol + ATP = sn-glycerol 3-phosphate + ADP + H(+) [RHEA:21644]

Pathway: glycerol degradation via glycerol kinase pathway (polyol metabolism) in Micromonospora arborensis.
